# RNA processing > RNA modification > tRNA methylation > tRNA guanosine-methyltransferase (TRM3)

Organism: Oryza alta
Source: MapMan bin assignment (PLAZA 5.0)

Genes assigned to this bin (2):
- GWHGAZTO021637
- GWHGAZTO052875

Identifier: 16.5.7.8
Parent bin: RNA processing > RNA modification > tRNA methylation
